Rock1
Organism: Rattus norvegicus (translated from human by orthology)
Evidence: text mining, prediction, high-throughput screens or automatic expansion of pathway diagrams; not curated as such by hand
Identifier: D4A5S0

Text-mined or predicted regulation:
- Rock2 acts on Rock1 [Sparser; PMID 24168723]
- Tp53 (Cellular tumor antigen p53) induces transcription of Rock1 [ExTRI; PMID 17344417, 21221513]
- A6HII2 induces transcription of Rock1 [ExTRI; PMID 22046099]
- Egr1 regulates transcription of Rock1 [PAZAR, DoRothEA confidence D; PMID 20690147]
- Gata6 (Transcription factor GATA-6) induces transcription of Rock1 [ExTRI; PMID 15456727]
- Lef1 represses transcription of Rock1 [TFactS, DoRothEA confidence D; PMID 15979100]
- Tcf21 induces transcription of Rock1 [ExTRI; PMID 17551956]
- Zfp263 regulates transcription of Rock1 [PAZAR, DoRothEA confidence D; PMID 19887448]
- Transcription factors without a cited paper, each regulates transcription of Rock1: A0A8I5ZMQ8, E2f4, Esr1, Fos, Foxa1, Gata3, Hnf4a, Prdm14, Runx1, Spi1, Tfap2c [PAZAR, DoRothEA confidence D]; A6HID6 [ReMap, DoRothEA confidence D]; Ets1 [ARACNe-GTEx, PAZAR, DoRothEA confidence D]; Foxp1 [PAZAR, ReMap, DoRothEA confidence B]